# quinapril pharmacodynamics pathway

Organism: Sus scrofa
Source: Rat Genome Database Pathway Ontology annotations
Evidence codes: ISO sequence orthology

The pathway of quinapril-target interaction and of the biochemical or physiological responses to drug. The drug is an ACE inhibitor used for the treatment of hypertension and also for other cardiovascular and kidney diseases. Genetic variations can cause differences in the response of the organism to the drug.

Genes annotated directly: ISO from SMPDB (4):
AGT, AGTR1, REN, ACE

Identifier: PW:0001715
Parent terms: is a ACE inhibitor pharmacodynamics pathway; is a quinapril drug pathway
